EMBL GEMs Acinetobacter ursingii DSM 16037 CIP 107286: Oxidative Phosphorylation
Organism: Acinetobacter ursingii DSM 16037 CIP 107286
29 reactions and 48 genes.
The model file names no subsystems; reactions are grouped by the subsystem or pathway that their identifiers have in BiGG, VMH, KEGG or MetaCyc, so a group may be only a fragment of its pathway.

1. ATP synthase (four protons for one ATP) (periplasm), EC 3.6.3.14
   ADP [cytosol] + Phosphate [cytosol] + 4 H+ [periplasm] → ATP [cytosol] + 3 H+ [cytosol] + H2O [cytosol]
   Genes: WP_000424060.1 and WP_004985620.1 and WP_004985622.1 and WP_004985623.1 and WP_004985624.1 and WP_004985625.1 and WP_004985627.1 and WP_004985629.1

2. Cytochrome oxidase bd (ubiquinol-8: 2 protons)
   2 H+ [cytosol] + 0.5 O2 [cytosol] + Ubiquinol-8 [cytosol] → H2O [cytosol] + Ubiquinone-8 [cytosol] + 2 H+ [extracellular space]
   Genes: WP_004989287.1 and WP_004989291.1

3. Cytochrome oxidase bd (ubiquinol-8: 2 protons) (periplasm)
   2 H+ [cytosol] + 0.5 O2 [cytosol] + Ubiquinol-8 [cytosol] → H2O [cytosol] + Ubiquinone-8 [cytosol] + 2 H+ [periplasm]
   Genes: WP_004989287.1 and WP_004989291.1

4. Cytochrome oxidase bo3 (ubiquinol-8: 2.5 protons)
   2.5 H+ [cytosol] + 0.5 O2 [cytosol] + Ubiquinol-8 [cytosol] → H2O [cytosol] + Ubiquinone-8 [cytosol] + 2.5 H+ [extracellular space]
   Genes: WP_004988182.1 and WP_004988183.1 and WP_004988184.1 and WP_004988185.1

5. Cytochrome oxidase bo3 (ubiquinol-8: 4 protons) (periplasm)
   4 H+ [cytosol] + 0.5 O2 [cytosol] + Ubiquinol-8 [cytosol] → H2O [cytosol] + Ubiquinone-8 [cytosol] + 4 H+ [periplasm]
   Genes: WP_004988182.1 and WP_004988183.1 and WP_004988184.1 and WP_004988185.1

6. Glucose dehydrogenase (ubiquinone-8 as acceptor)
   Ubiquinone-8 [cytosol] + D-Glucose [extracellular space] + H2O [extracellular space] → Ubiquinol-8 [cytosol] + D-Gluconate [extracellular space] + H+ [extracellular space]
   Genes: WP_004992460.1

7. Glucose dehydrogenase (ubiquinone-8 as acceptor) (periplasm)
   Ubiquinone-8 [cytosol] + D-Glucose [periplasm] + H2O [periplasm] → Ubiquinol-8 [cytosol] + D-Gluconate [periplasm] + H+ [periplasm]
   Genes: WP_004986094.1 or WP_004986809.1 or WP_004992460.1

8. D-lactate dehydrogenase
   D-Lactate + Ubiquinone-8 → Pyruvate + Ubiquinol-8  (cytosol)
   Genes: WP_004988730.1

9. Pyruvate oxidase
   H2O + Pyruvate + Ubiquinone-8 → Acetate + CO2 + Ubiquinol-8  (cytosol)
   Genes: WP_004991803.1

10. L-Lactate dehydrogenase (ubiquinone), EC 1.1.2.3
   L-Lactate + Ubiquinone-8 → Pyruvate + Ubiquinol-8  (cytosol)
   Genes: WP_004988732.1

11. NADH dehydrogenase (ubiquinone-8 & 3 protons) (periplasm), EC 1.6.5.3
   4 H+ [cytosol] + NADH [cytosol] + Ubiquinone-8 [cytosol] → NAD+ [cytosol] + Ubiquinol-8 [cytosol] + 3 H+ [periplasm]
   Genes: WP_004987382.1 and WP_004987384.1 and WP_004987385.1 and WP_004987386.1 and WP_004987387.1 and WP_004987388.1 and WP_004987391.1 and WP_004987393.1 and WP_004987395.1 and WP_004987397.1 and WP_004987402.1 and WP_004987404.1 and WP_004987406.1

12. NADH dehydrogenase (ubiquinone-8 )
   H+ + NADH + Ubiquinone-8 → NAD+ + Ubiquinol-8  (cytosol)
   Genes: WP_004986156.1

13. NADPH Quinone Reductase (Ubiquinone-8)
   H+ + NADPH + Ubiquinone-8 → NADP+ + Ubiquinol-8  (cytosol)
   Genes: WP_004985186.1

14. NAD transhydrogenase, EC 1.6.1.3
   NAD+ + NADPH → NADH + NADP+  (cytosol)
   Genes: WP_004988636.1 or (WP_004992889.1 and WP_004992893.1)

15. Nitrite Reductase (NADH), EC 1.7.1.4
   5 H+ + 3 NADH + Nitrite → 2 H2O + 3 NAD+ + Ammonium  (cytosol)
   Genes: WP_004985598.1 and WP_004987856.1

16. Quinol monooxygenase (Ubiquinol-8)
   2 O2 + Ubiquinol-8 → 2 H+ + 2 Superoxide anion + Ubiquinone-8  (cytosol)
   Genes: WP_004985182.1

17. QRr
   H+ + NADPH + Ubiquinone → NADP+ + Ubiquinol  (cytosol)
   Genes: WP_004987745.1

18. NAD(P) transhydrogenase, EC 1.6.1.1
   NADH [cytosol] + NADP+ [cytosol] + 2 H+ [extracellular space] → 2 H+ [cytosol] + NAD+ [cytosol] + NADPH [cytosol]
   Genes: WP_004992889.1 and WP_004992893.1

19. NAD(P) transhydrogenase (periplasm), EC 1.6.1.1
   NADH [cytosol] + NADP+ [cytosol] + 2 H+ [periplasm] → 2 H+ [cytosol] + NAD+ [cytosol] + NADPH [cytosol]
   Genes: WP_004992889.1 and WP_004992893.1

20. Thioredoxin reductase (NADPH), EC 1.8.1.9
   H+ + NADPH + Oxidized thioredoxin → NADP+ + Reduced thioredoxin  (cytosol)
   Genes: WP_004986889.1 or WP_004989791.1 or WP_004991030.1 or WP_004991225.1 or (WP_004991030.1 and WP_004993046.1)

21. Cytochrome oxidase bd (menaquinol-8: 2 protons) (periplasm)
   2 H+ [cytosol] + Menaquinol 8 [cytosol] + 0.5 O2 [cytosol] → H2O [cytosol] + Menaquinone 8 [cytosol] + 2 H+ [periplasm]
   Genes: WP_004989287.1 and WP_004989291.1

22. L-Lactate dehydrogenase (menaquinone), EC 1.1.2.3
   L-Lactate + Menaquinone 8 → Menaquinol 8 + Pyruvate  (cytosol)
   Genes: WP_004988732.1

23. Dimethyl sulfoxide reductase (Menaquinol 8) (periplasm)
   Menaquinol 8 [cytosol] + Dimethyl sulfoxide [periplasm] → Menaquinone 8 [cytosol] + Dimethyl sulfide [periplasm] + H2O [periplasm]

24. NADH dehydrogenase (menaquinone-8 & 0 protons)
   H+ + Menaquinone 8 + NADH → Menaquinol 8 + NAD+  (cytosol)
   Genes: WP_004985428.1

25. Quinol monooxygenase (menaquinol 8)
   Menaquinol 8 + 2 O2 → 2 H+ + Menaquinone 8 + 2 Superoxide anion  (cytosol)
   Genes: WP_004985182.1

26. NADPH Quinone Reductase (Menaquinone-8)
   H+ + Menaquinone 8 + NADPH → Menaquinol 8 + NADP+  (cytosol)
   Genes: WP_004985186.1 or WP_004985428.1

27. Tetrathionate Dehydrogenase menaquinone 8  periplasm
   Menaquinol 8 [cytosol] + Tetrathionate [periplasm] → Menaquinone 8 [cytosol] + 2 H+ [periplasm] + 2 Thiosulfate [periplasm]

28. NADPH Quinone Reductase (2-Demethylmenaquinone-8)
   2-Demethylmenaquinone 8 + H+ + NADPH → 2-Demethylmenaquinol 8 + NADP+  (cytosol)
   Genes: WP_004985186.1

29. Trimethylamine N-oxide reductase (demethylmenaquinol 8) (periplasm)
   2-Demethylmenaquinol 8 [cytosol] + H+ [periplasm] + Trimethylamine N-oxide [periplasm] → 2-Demethylmenaquinone 8 [cytosol] + H2O [periplasm] + Trimethylamine [periplasm]